Valine, leucine, and isoleucine metabolism in Escherichia coli ERR2221398
Subsystem of AGORA2 Escherichia coli ERR2221398, a genome-scale metabolic model of Escherichia coli ERR2221398, version 2.01. It holds 28 reactions and 23 genes.

reaction | equation | compartment | EC | gene rule | PMID
(R)-2,3-Dihydroxy-3-methylpentanoate:NADP+ oxidoreductase | (R)-2,3-Dihydroxy-3-methylpentanoate + NADP+ <-> (R)-3-Hydroxy-3-methyl-2-oxopentanoate + H+ + NADPH | cytosol | 1.1.1.86 | ERR2221398.contigs.RAST.CDS.599 | -
(S)-2-Aceto-2-hydroxybutanoate isomerase | (S)-2-Aceto-2-hydroxybutanoate <-> (R)-3-Hydroxy-3-methyl-2-oxopentanoate | cytosol | 1.1.1.86, 5.4.99.3 | ERR2221398.contigs.RAST.CDS.599 | -
acyl-CoA dehydrogenase (Isobutiryl-CoA) | 2 isobutyryl-CoA(4-) + O2 -> 2 2-Methylprop-2-enoyl-CoA + 2 H2O | cytosol | 1.3.8.1 | ERR2221398.contigs.RAST.CDS.1728 | -
dihydroxy-acid dehydratase (2,3-dihydroxy-3-methylbutanoate) | (R)-2,3-Dihydroxy-3-methylbutanoate -> 3-methyl-2-oxobutanoate + H2O | cytosol | 4.2.1.9 | ERR2221398.contigs.RAST.CDS.602 | -
3-methyl-2-oxobutanoate synthase | 3-Carboxy-3-hydroxy-4-methylpentanoate + CoA + H+ <-> 3-methyl-2-oxobutanoate + Acetyl-CoA + H2O | cytosol | 2.3.3.13, 4.1.3.12 | ERR2221398.contigs.RAST.CDS.4722 | -
Valine Transaminase | 2-Oxoglutarate + L-valine <-> 3-methyl-2-oxobutanoate + L-glutamate | cytosol | 2.6.1.42, 2.6.1.6 | ERR2221398.contigs.RAST.CDS.603 | -
Valine-pyruvate aminotransferase, reversible | Pyruvate + L-valine <-> 3-methyl-2-oxobutanoate + L-alanine | cytosol | 2.6.1.66 | ERR2221398.contigs.RAST.CDS.218 | -
Isoleucine Transaminase | 2-Oxoglutarate + L-isoleucine <-> 3-methyl-2-oxopentanoate + L-glutamate | cytosol | 2.6.1.42 | ERR2221398.contigs.RAST.CDS.603 | -
2-oxoisovalerate dehydrogenase (acylating; 3-methyl-2-oxopentanoate) | 3-methyl-2-oxopentanoate + CoA + NAD+ -> 2-methylbutanoyl-CoA(4-) + CO2 + NADH | cytosol | 1.2.1.25 | - | -
(S)-2-methylbutanoyl-CoA:oxygen 2,3-oxidoreductase | 2 2-methylbutanoyl-CoA(4-) + O2 -> 2 2-methylcrotonoyl-CoA(4-) + 2 H2O | cytosol | 1.3.8.1 | ERR2221398.contigs.RAST.CDS.1728 | -
Leucine Transaminase | 2-Oxoglutarate + L-leucine <-> 4-methyl-2-oxopentanoate + L-glutamate | cytosol | 2.6.1.42, 2.6.1.6, 2.6.1.67 | ERR2221398.contigs.RAST.CDS.603 | -
2-oxoisovalerate dehydrogenase (acylating; 4-methyl-2-oxopentaoate) | 4-methyl-2-oxopentanoate + CoA + NAD+ <-> CO2 + Isovaleryl-CoA + NADH | cytosol | 1.2.1.25 | - | -
Dihydroxy-acid dehydratase (2,3-dihydroxy-3-methylpentanoate) | (R)-2,3-Dihydroxy-3-methylpentanoate -> 3-methyl-2-oxopentanoate + H2O | cytosol | 4.2.1.9 | ERR2221398.contigs.RAST.CDS.602 | -
3 hydroxyisobutyrate dehydrogenase | 3-hydroxy-2-methylpropanoate + NAD+ -> 2-methyl-3-oxopropanoate + H+ + NADH | cytosol | 1.1.1.31 | ERR2221398.contigs.RAST.CDS.527 or ERR2221398.contigs.RAST.CDS.4269 | -
3-isopropylmalate dehydrogenase (EC 1.1.1.85) | 3-Carboxy-2-hydroxy-4-methylpentanoate + NAD+ <-> 3-Carboxy-4-methyl-2-oxopentanoate + H+ + NADH | cytosol | 1.1.1.85 | ERR2221398.contigs.RAST.CDS.4721 | -
2-Oxo-4-methyl-3-carboxypentanoate decarboxylation | 3-Carboxy-4-methyl-2-oxopentanoate + H+ -> 4-methyl-2-oxopentanoate + CO2 | cytosol | 1.1.1.85 | - | -
3-isopropylmalate dehydratase | 3-Carboxy-2-hydroxy-4-methylpentanoate <-> 2-Isopropylmaleate + H2O | cytosol | 4.2.1.33 | ERR2221398.contigs.RAST.CDS.4719 or ERR2221398.contigs.RAST.CDS.4720 or (ERR2221398.contigs.RAST.CDS.4719 and ERR2221398.contigs.RAST.CDS.4720) | -
2-isopropylmalate hydratase | 2-Isopropylmaleate + H2O <-> 3-Carboxy-3-hydroxy-4-methylpentanoate | cytosol | 4.2.1.33 | ERR2221398.contigs.RAST.CDS.4719 or ERR2221398.contigs.RAST.CDS.4720 or (ERR2221398.contigs.RAST.CDS.4720 and ERR2221398.contigs.RAST.CDS.4719) | -
ketol-acid reductoisomerase (2,3-dihydroxy-3-methylbutanoate) | (R)-2,3-Dihydroxy-3-methylbutanoate + NADP+ <-> (S)-2-Acetolactate + H+ + NADPH | cytosol | 1.1.1.86 | ERR2221398.contigs.RAST.CDS.599 | -
2-Acetolactate pyruvate-lyase (carboxylating) | (S)-2-Acetolactate + Thiamine diphosphate <-> Hydroxy ethyl Thiamin diphosphate + Pyruvate | cytosol | 2.2.1.6 | (ERR2221398.contigs.RAST.CDS.605 or ERR2221398.contigs.RAST.CDS.907 or ERR2221398.contigs.RAST.CDS.4726) and (ERR2221398.contigs.RAST.CDS.906 or ERR2221398.contigs.RAST.CDS.604 or ERR2221398.contigs.RAST.CDS.4727) | -
(S)-2-Aceto-2-hydroxybutanoate pyruvate-lyase (carboxylating) | 2-Oxobutanoate + Hydroxy ethyl Thiamin diphosphate <-> (S)-2-Aceto-2-hydroxybutanoate + Thiamine diphosphate | cytosol | 2.2.1.6 | (ERR2221398.contigs.RAST.CDS.4726 or ERR2221398.contigs.RAST.CDS.907 or ERR2221398.contigs.RAST.CDS.605) and (ERR2221398.contigs.RAST.CDS.906 or ERR2221398.contigs.RAST.CDS.604 or ERR2221398.contigs.RAST.CDS.4727) | -
pyruvatethiamin diphosphate acetaldehydetransferase | H+ + Pyruvate + Thiamine diphosphate -> CO2 + Hydroxy ethyl Thiamin diphosphate | cytosol | 2.2.1.6 | ((ERR2221398.contigs.RAST.CDS.604 or ERR2221398.contigs.RAST.CDS.4727 or ERR2221398.contigs.RAST.CDS.906) and (ERR2221398.contigs.RAST.CDS.907 or ERR2221398.contigs.RAST.CDS.4726 or ERR2221398.contigs.RAST.CDS.605)) or ERR2221398.contigs.RAST.CDS.4762 | -
Lipoamide synthase | S-Acetyldihydrolipoamide + Thiamine diphosphate -> Hydroxy ethyl Thiamin diphosphate + lipoamide | cytosol | 1.2.4.1 | ERR2221398.contigs.RAST.CDS.4762 | -
(S)-2-Acetolactate isomerase | (S)-2-Acetolactate <-> 2-Oxo-3-hydroxyisovalerate | cytosol | 5.4.99.3, 1.1.1.86 | ERR2221398.contigs.RAST.CDS.599 | -
ketol-acid reductoisomerase (2,3-dihydroxy-3-methylbutanoate) | (R)-2,3-Dihydroxy-3-methylbutanoate + NADP+ <-> 2-Oxo-3-hydroxyisovalerate + H+ + NADPH | cytosol | 1.1.1.86 | ERR2221398.contigs.RAST.CDS.599 | -
2-Methylacetyl-CoA thiolase | 2-methylacetoacetyl-CoA(4-) + CoA -> Acetyl-CoA + Propanoyl-CoA | cytosol | 2.3.1.16 | ERR2221398.contigs.RAST.CDS.4270 or ERR2221398.contigs.RAST.CDS.4148 or ERR2221398.contigs.RAST.CDS.528 | -
Methylmalonyl Coenzyme A Decarboxylase | H+ + (S)-methylmalonyl-CoA(5-) -> CO2 + Propanoyl-CoA | cytosol | 4.1.1.9 | ERR2221398.contigs.RAST.CDS.3147 | -
methylmalonate-semialdehyde dehydrogenase (propanol) | CoA + NAD+ + Propanal -> H+ + NADH + Propanoyl-CoA | cytosol | 1.2.1.27 | ERR2221398.contigs.RAST.CDS.1681 | -